Organism: Neolentinus lepideus HHB14362 ss-1. Proteins placed by automatic annotation (unreviewed entries).

Member: galactokinase (EC 2.7.1.6). Genes: NEOLEDRAFT_1118184 (A0A165R4K4)
  alpha-D-galactose + ATP = alpha-D-galactose 1-phosphate + ADP + H(+) [RHEA:13553]
Member: UDP-glucose--hexose-1-phosphate uridylyltransferase (EC 2.7.7.12). Genes: NEOLEDRAFT_1132206 (A0A165T6A4)
  alpha-D-galactose 1-phosphate + UDP-alpha-D-glucose = alpha-D-glucose 1-phosphate + UDP-alpha-D-galactose [RHEA:13989]
Member: UDP-glucose 4-epimerase (EC 5.1.3.2). Genes: NEOLEDRAFT_1137718 (A0A165QP57)
  UDP-alpha-D-glucose = UDP-alpha-D-galactose [RHEA:22168]

Pathway: galactose metabolism (carbohydrate metabolism) in Neolentinus lepideus HHB14362 ss-1.
